ecModel (Yeast-Species-GEMs, ec_Naumovozyma_castellii_GEM): Glycerophospholipid metabolism (part 1 of 7)
Organism: Naumovozyma castellii
809 reactions and 38 genes.

1. ethanolamine kinase (r_0368), EC 2.7.1.32, 2.7.1.82
   ATP + ethanolamine -> ADP + H+ + O-phosphoethanolamine  (cytoplasm)
   Genes: CKI1

2. phosphoethanolamine cytidyltransferase (r_0885), EC 2.7.7.14
   CTP + H+ + O-phosphoethanolamine -> CDP-ethanolamine + diphosphate  (cytoplasm)
   Genes: ECT1

3. glycerophosphodiester phosphodiesterase (glycerophosphocholine) (r_0497), EC 3.1.4.46
   H2O + sn-glycero-3-phosphocholine -> choline + glycerol 3-phosphate + H+  (cytoplasm)
   Genes: GDE1

4. choline kinase (r_0273), EC 2.7.1.32
   ATP + choline -> ADP + choline phosphate + H+  (cytoplasm)
   Genes: CKI1

5. glycerol-3-phosphate acyltransferase (16:0), ER membrane (r_2308), EC 2.3.1.15, 2.3.1.42
   palmitoyl-CoA + glycerol 3-phosphate -> coenzyme A + 1-acyl-sn-glycerol 3-phosphate (16:0)  (endoplasmic reticulum membrane)
   Genes: SCT1 or GPT2

6. 1-acyl-sn-glycerol-3-phosphate acyltransferase (1-16:0, 2-16:1), ER membrane (r_2332), EC 2.3.1.23, 2.3.1.51
   palmitoleoyl-CoA(4-) + 1-acyl-sn-glycerol 3-phosphate (16:0) -> coenzyme A + phosphatidate (1-16:0, 2-16:1)  (endoplasmic reticulum membrane)
   Genes: ALE1

7. PA phosphatase (1-16:0, 2-16:1), ER membrane (r_2344), EC 3.1.3.4
   H2O + phosphatidate (1-16:0, 2-16:1) -> phosphate + diglyceride (1-16:0, 2-16:1)  (endoplasmic reticulum membrane)
   Genes: PAH1

8. DAG kinase (1-16:0, 2-16:1), ER membrane (r_2512), EC 2.7.1.174
   diglyceride (1-16:0, 2-16:1) + CTP -> H+ + phosphatidate (1-16:0, 2-16:1) + CDP  (endoplasmic reticulum membrane)
   Genes: DGK1

9. CDP-diacylglycerol synthase (1-16:0, 2-16:1), ER membrane (No1) (r_2432No1)
   H+ [endoplasmic reticulum membrane] + phosphatidate (1-16:0, 2-16:1) [endoplasmic reticulum membrane] + CTP [endoplasmic reticulum membrane] + 3.1141e-05 prot_G0V7Z0 [cytoplasm] -> diphosphate [endoplasmic reticulum membrane] + CDP-diacylglycerol (1-16:0, 2-16:1) [endoplasmic reticulum membrane]
   Genes: CDS1

10. PS synthase (1-16:0, 2-16:1), ER membrane (No1) (r_2446No1)
   CDP-diacylglycerol (1-16:0, 2-16:1) [endoplasmic reticulum membrane] + L-serine [endoplasmic reticulum membrane] + 0.00017921 prot_G0VH78 [cytoplasm] -> H+ [endoplasmic reticulum membrane] + CMP [endoplasmic reticulum membrane] + phosphatidyl-L-serine (1-16:0, 2-16:1) [endoplasmic reticulum membrane]
   Genes: CHO1

11. PI synthase (1-16:0, 2-16:1), ER membrane (No1) (r_2454No1)
   CDP-diacylglycerol (1-16:0, 2-16:1) [endoplasmic reticulum membrane] + myo-inositol [endoplasmic reticulum membrane] + 0.00061275 prot_G0V8B6 [cytoplasm] -> H+ [endoplasmic reticulum membrane] + CMP [endoplasmic reticulum membrane] + 1-phosphatidyl-1D-myo-inositol (1-16:0, 2-16:1) [endoplasmic reticulum membrane]
   Genes: PIS1

12. CDP-diacylglycerol synthase (1-16:0, 2-16:1), ER membrane (reversible) (No1) (r_2432_REVNo1)
   diphosphate [endoplasmic reticulum membrane] + CDP-diacylglycerol (1-16:0, 2-16:1) [endoplasmic reticulum membrane] + 3.1141e-05 prot_G0V7Z0 [cytoplasm] -> H+ [endoplasmic reticulum membrane] + phosphatidate (1-16:0, 2-16:1) [endoplasmic reticulum membrane] + CTP [endoplasmic reticulum membrane]
   Genes: CDS1

13. DAG kinase (1-16:1, 2-16:1), ER membrane (r_2513), EC 2.7.1.174
   diglyceride (1-16:1, 2-16:1) + CTP -> H+ + phosphatidate (1-16:1, 2-16:1) + CDP  (endoplasmic reticulum membrane)
   Genes: DGK1

14. PA phosphatase (1-16:1, 2-16:1), ER membrane (r_2346), EC 3.1.3.4
   H2O + phosphatidate (1-16:1, 2-16:1) -> phosphate + diglyceride (1-16:1, 2-16:1)  (endoplasmic reticulum membrane)
   Genes: PAH1

15. ethanolaminephosphotransferase (1-16:1, 2-16:1), ER membrane (r_2521), EC 2.7.8.1, 2.7.8.2
   diglyceride (1-16:1, 2-16:1) + CDP-ethanolamine -> H+ + CMP + phosphatidylethanolamine (1-16:1, 2-16:1)  (endoplasmic reticulum membrane)
   Genes: EPT1

16. PE methyltransferase (1-16:1, 2-16:1), ER membrane (arm) (arm_r_2489)
   S-adenosyl-L-methionine + phosphatidylethanolamine (1-16:1, 2-16:1) -> pmet_r_2489  (endoplasmic reticulum membrane)
   Genes: CHO2 or OPI3

17. PE methyltransferase (1-16:1, 2-16:1), ER membrane (No1) (r_2489No1)
   9.7012e-06 prot_G0VDJ3 [cytoplasm] + pmet_r_2489 [endoplasmic reticulum membrane] -> H+ [endoplasmic reticulum membrane] + S-adenosyl-L-homocysteine [endoplasmic reticulum membrane] + phosphatidyl-N-methylethanolamine (1-16:1, 2-16:1) [endoplasmic reticulum membrane]
   Genes: CHO2

18. phosphatidyl-N-methylethanolamine methyltransferase (1-16:1, 2-16:1), ER membrane (No1) (r_2497No1)
   S-adenosyl-L-methionine [endoplasmic reticulum membrane] + phosphatidyl-N-methylethanolamine (1-16:1, 2-16:1) [endoplasmic reticulum membrane] + 3.9683e-05 prot_G0V8J2 [cytoplasm] -> H+ [endoplasmic reticulum membrane] + S-adenosyl-L-homocysteine [endoplasmic reticulum membrane] + phosphatidyl-N,N-dimethylethanolamine (1-16:1, 2-16:1) [endoplasmic reticulum membrane]
   Genes: OPI3

19. phosphatidyl-N,N-dimethylethanolamine methyltransferase (1-16:1, 2-16:1), ER membrane (No1) (r_2505No1)
   S-adenosyl-L-methionine [endoplasmic reticulum membrane] + phosphatidyl-N,N-dimethylethanolamine (1-16:1, 2-16:1) [endoplasmic reticulum membrane] + 3.9683e-05 prot_G0V8J2 [cytoplasm] -> H+ [endoplasmic reticulum membrane] + S-adenosyl-L-homocysteine [endoplasmic reticulum membrane] + phosphatidylcholine (1-16:1, 2-16:1) [endoplasmic reticulum membrane]
   Genes: OPI3

20. PC phospholipase B (1-16:1, 2-16:1), ER membrane (No1) (r_3023No1)
   H2O [endoplasmic reticulum membrane] + phosphatidylcholine (1-16:1, 2-16:1) [endoplasmic reticulum membrane] + 1.4065e-07 prot_G0V5V5 [cytoplasm] -> H+ [endoplasmic reticulum membrane] + palmitoleate [endoplasmic reticulum membrane] + 1-acylglycerophosphocholine (16:1) [endoplasmic reticulum membrane]
   Genes: NTE1

21. LPC phospholipase B (16:1), ER membrane (No1) (r_3031No1)
   H2O [endoplasmic reticulum membrane] + 1-acylglycerophosphocholine (16:1) [endoplasmic reticulum membrane] + 1.4065e-07 prot_G0V5V5 [cytoplasm] -> H+ [endoplasmic reticulum membrane] + palmitoleate [endoplasmic reticulum membrane] + sn-glycero-3-phosphocholine [endoplasmic reticulum membrane]
   Genes: NTE1

22. PE methyltransferase (1-16:1, 2-16:1), ER membrane (No2) (r_2489No2)
   3.9683e-05 prot_G0V8J2 [cytoplasm] + pmet_r_2489 [endoplasmic reticulum membrane] -> H+ [endoplasmic reticulum membrane] + S-adenosyl-L-homocysteine [endoplasmic reticulum membrane] + phosphatidyl-N-methylethanolamine (1-16:1, 2-16:1) [endoplasmic reticulum membrane]
   Genes: OPI3

23. cholinephosphotransferase (1-16:1, 2-16:1), ER membrane (r_2529), EC 2.7.8.1, 2.7.8.2
   diglyceride (1-16:1, 2-16:1) + CDP-choline -> H+ + CMP + phosphatidylcholine (1-16:1, 2-16:1)  (endoplasmic reticulum membrane)
   Genes: EPT1 or CPT1

24. CDP-diacylglycerol synthase (1-16:1, 2-16:1), ER membrane (No1) (r_2433No1)
   H+ [endoplasmic reticulum membrane] + phosphatidate (1-16:1, 2-16:1) [endoplasmic reticulum membrane] + CTP [endoplasmic reticulum membrane] + 3.1141e-05 prot_G0V7Z0 [cytoplasm] -> diphosphate [endoplasmic reticulum membrane] + CDP-diacylglycerol (1-16:1, 2-16:1) [endoplasmic reticulum membrane]
   Genes: CDS1

25. PS synthase (1-16:1, 2-16:1), ER membrane (No1) (r_2447No1)
   CDP-diacylglycerol (1-16:1, 2-16:1) [endoplasmic reticulum membrane] + L-serine [endoplasmic reticulum membrane] + 0.00017921 prot_G0VH78 [cytoplasm] -> H+ [endoplasmic reticulum membrane] + CMP [endoplasmic reticulum membrane] + phosphatidyl-L-serine (1-16:1, 2-16:1) [endoplasmic reticulum membrane]
   Genes: CHO1

26. PI synthase (1-16:1, 2-16:1), ER membrane (No1) (r_2455No1)
   CDP-diacylglycerol (1-16:1, 2-16:1) [endoplasmic reticulum membrane] + myo-inositol [endoplasmic reticulum membrane] + 0.00061275 prot_G0V8B6 [cytoplasm] -> H+ [endoplasmic reticulum membrane] + CMP [endoplasmic reticulum membrane] + 1-phosphatidyl-1D-myo-inositol (1-16:1, 2-16:1) [endoplasmic reticulum membrane]
   Genes: PIS1

27. CDP-diacylglycerol synthase (1-16:1, 2-16:1), ER membrane (reversible) (No1) (r_2433_REVNo1)
   diphosphate [endoplasmic reticulum membrane] + CDP-diacylglycerol (1-16:1, 2-16:1) [endoplasmic reticulum membrane] + 3.1141e-05 prot_G0V7Z0 [cytoplasm] -> H+ [endoplasmic reticulum membrane] + phosphatidate (1-16:1, 2-16:1) [endoplasmic reticulum membrane] + CTP [endoplasmic reticulum membrane]
   Genes: CDS1

28. DAG kinase (1-18:0, 2-16:1), ER membrane (r_2514), EC 2.7.1.174
   diglyceride (1-18:0, 2-16:1) + CTP -> H+ + phosphatidate (1-18:0, 2-16:1) + CDP  (endoplasmic reticulum membrane)
   Genes: DGK1

29. PA phosphatase (1-18:0, 2-16:1), ER membrane (r_2348), EC 3.1.3.4
   H2O + phosphatidate (1-18:0, 2-16:1) -> phosphate + diglyceride (1-18:0, 2-16:1)  (endoplasmic reticulum membrane)
   Genes: PAH1

30. ethanolaminephosphotransferase (1-18:0, 2-16:1), ER membrane (r_2522), EC 2.7.8.1, 2.7.8.2
   diglyceride (1-18:0, 2-16:1) + CDP-ethanolamine -> H+ + CMP + phosphatidylethanolamine (1-18:0, 2-16:1)  (endoplasmic reticulum membrane)
   Genes: EPT1

31. PE methyltransferase (1-18:0, 2-16:1), ER membrane (arm) (arm_r_2490)
   S-adenosyl-L-methionine + phosphatidylethanolamine (1-18:0, 2-16:1) -> pmet_r_2490  (endoplasmic reticulum membrane)
   Genes: CHO2 or OPI3

32. PE methyltransferase (1-18:0, 2-16:1), ER membrane (No1) (r_2490No1)
   9.7012e-06 prot_G0VDJ3 [cytoplasm] + pmet_r_2490 [endoplasmic reticulum membrane] -> H+ [endoplasmic reticulum membrane] + S-adenosyl-L-homocysteine [endoplasmic reticulum membrane] + phosphatidyl-N-methylethanolamine (1-18:0, 2-16:1) [endoplasmic reticulum membrane]
   Genes: CHO2

33. phosphatidyl-N-methylethanolamine methyltransferase (1-18:0, 2-16:1), ER membrane (No1) (r_2498No1)
   S-adenosyl-L-methionine [endoplasmic reticulum membrane] + phosphatidyl-N-methylethanolamine (1-18:0, 2-16:1) [endoplasmic reticulum membrane] + 3.9683e-05 prot_G0V8J2 [cytoplasm] -> H+ [endoplasmic reticulum membrane] + S-adenosyl-L-homocysteine [endoplasmic reticulum membrane] + phosphatidyl-N,N-dimethylethanolamine (1-18:0, 2-16:1) [endoplasmic reticulum membrane]
   Genes: OPI3

34. phosphatidyl-N,N-dimethylethanolamine methyltransferase (1-18:0, 2-16:1), ER membrane (No1) (r_2506No1)
   S-adenosyl-L-methionine [endoplasmic reticulum membrane] + phosphatidyl-N,N-dimethylethanolamine (1-18:0, 2-16:1) [endoplasmic reticulum membrane] + 3.9683e-05 prot_G0V8J2 [cytoplasm] -> H+ [endoplasmic reticulum membrane] + S-adenosyl-L-homocysteine [endoplasmic reticulum membrane] + phosphatidylcholine (1-18:0, 2-16:1) [endoplasmic reticulum membrane]
   Genes: OPI3

35. PC phospholipase B (1-18:0, 2-16:1), ER membrane (No1) (r_3024No1)
   H2O [endoplasmic reticulum membrane] + phosphatidylcholine (1-18:0, 2-16:1) [endoplasmic reticulum membrane] + 1.4065e-07 prot_G0V5V5 [cytoplasm] -> H+ [endoplasmic reticulum membrane] + palmitoleate [endoplasmic reticulum membrane] + 1-acylglycerophosphocholine (18:0) [endoplasmic reticulum membrane]
   Genes: NTE1

36. LPC phospholipase B (18:0), ER membrane (No1) (r_3032No1)
   H2O [endoplasmic reticulum membrane] + 1-acylglycerophosphocholine (18:0) [endoplasmic reticulum membrane] + 1.4065e-07 prot_G0V5V5 [cytoplasm] -> H+ [endoplasmic reticulum membrane] + stearate [endoplasmic reticulum membrane] + sn-glycero-3-phosphocholine [endoplasmic reticulum membrane]
   Genes: NTE1

37. PE methyltransferase (1-18:0, 2-16:1), ER membrane (No2) (r_2490No2)
   3.9683e-05 prot_G0V8J2 [cytoplasm] + pmet_r_2490 [endoplasmic reticulum membrane] -> H+ [endoplasmic reticulum membrane] + S-adenosyl-L-homocysteine [endoplasmic reticulum membrane] + phosphatidyl-N-methylethanolamine (1-18:0, 2-16:1) [endoplasmic reticulum membrane]
   Genes: OPI3

38. cholinephosphotransferase (1-18:0, 2-16:1), ER membrane (r_2530), EC 2.7.8.1, 2.7.8.2
   diglyceride (1-18:0, 2-16:1) + CDP-choline -> H+ + CMP + phosphatidylcholine (1-18:0, 2-16:1)  (endoplasmic reticulum membrane)
   Genes: EPT1 or CPT1

39. CDP-diacylglycerol synthase (1-18:0, 2-16:1), ER membrane (No1) (r_2434No1)
   H+ [endoplasmic reticulum membrane] + phosphatidate (1-18:0, 2-16:1) [endoplasmic reticulum membrane] + CTP [endoplasmic reticulum membrane] + 3.1141e-05 prot_G0V7Z0 [cytoplasm] -> diphosphate [endoplasmic reticulum membrane] + CDP-diacylglycerol (1-18:0, 2-16:1) [endoplasmic reticulum membrane]
   Genes: CDS1

40. PS synthase (1-18:0, 2-16:1), ER membrane (No1) (r_2448No1)
   CDP-diacylglycerol (1-18:0, 2-16:1) [endoplasmic reticulum membrane] + L-serine [endoplasmic reticulum membrane] + 0.00017921 prot_G0VH78 [cytoplasm] -> H+ [endoplasmic reticulum membrane] + CMP [endoplasmic reticulum membrane] + phosphatidyl-L-serine (1-18:0, 2-16:1) [endoplasmic reticulum membrane]
   Genes: CHO1

41. PI synthase (1-18:0, 2-16:1), ER membrane (No1) (r_2456No1)
   CDP-diacylglycerol (1-18:0, 2-16:1) [endoplasmic reticulum membrane] + myo-inositol [endoplasmic reticulum membrane] + 0.00061275 prot_G0V8B6 [cytoplasm] -> H+ [endoplasmic reticulum membrane] + CMP [endoplasmic reticulum membrane] + 1-phosphatidyl-1D-myo-inositol (1-18:0, 2-16:1) [endoplasmic reticulum membrane]
   Genes: PIS1

42. CDP-diacylglycerol synthase (1-18:0, 2-16:1), ER membrane (reversible) (No1) (r_2434_REVNo1)
   diphosphate [endoplasmic reticulum membrane] + CDP-diacylglycerol (1-18:0, 2-16:1) [endoplasmic reticulum membrane] + 3.1141e-05 prot_G0V7Z0 [cytoplasm] -> H+ [endoplasmic reticulum membrane] + phosphatidate (1-18:0, 2-16:1) [endoplasmic reticulum membrane] + CTP [endoplasmic reticulum membrane]
   Genes: CDS1

43. DAG kinase (1-18:1, 2-16:1), ER membrane (r_2515), EC 2.7.1.174
   diglyceride (1-18:1, 2-16:1) + CTP -> H+ + phosphatidate (1-18:1, 2-16:1) + CDP  (endoplasmic reticulum membrane)
   Genes: DGK1

44. PA phosphatase (1-18:1, 2-16:1), ER membrane (r_2350), EC 3.1.3.4
   H2O + phosphatidate (1-18:1, 2-16:1) -> phosphate + diglyceride (1-18:1, 2-16:1)  (endoplasmic reticulum membrane)
   Genes: PAH1

45. ethanolaminephosphotransferase (1-18:1, 2-16:1), ER membrane (r_2523), EC 2.7.8.1, 2.7.8.2
   diglyceride (1-18:1, 2-16:1) + CDP-ethanolamine -> H+ + CMP + phosphatidylethanolamine (1-18:1, 2-16:1)  (endoplasmic reticulum membrane)
   Genes: EPT1

46. PE methyltransferase (1-18:1, 2-16:1), ER membrane (arm) (arm_r_2491)
   S-adenosyl-L-methionine + phosphatidylethanolamine (1-18:1, 2-16:1) -> pmet_r_2491  (endoplasmic reticulum membrane)
   Genes: CHO2 or OPI3

47. PE methyltransferase (1-18:1, 2-16:1), ER membrane (No1) (r_2491No1)
   9.7012e-06 prot_G0VDJ3 [cytoplasm] + pmet_r_2491 [endoplasmic reticulum membrane] -> H+ [endoplasmic reticulum membrane] + S-adenosyl-L-homocysteine [endoplasmic reticulum membrane] + phosphatidyl-N-methylethanolamine (1-18:1, 2-16:1) [endoplasmic reticulum membrane]
   Genes: CHO2

48. phosphatidyl-N-methylethanolamine methyltransferase (1-18:1, 2-16:1), ER membrane (No1) (r_2499No1)
   S-adenosyl-L-methionine [endoplasmic reticulum membrane] + phosphatidyl-N-methylethanolamine (1-18:1, 2-16:1) [endoplasmic reticulum membrane] + 3.9683e-05 prot_G0V8J2 [cytoplasm] -> H+ [endoplasmic reticulum membrane] + S-adenosyl-L-homocysteine [endoplasmic reticulum membrane] + phosphatidyl-N,N-dimethylethanolamine (1-18:1, 2-16:1) [endoplasmic reticulum membrane]
   Genes: OPI3

49. phosphatidyl-N,N-dimethylethanolamine methyltransferase (1-18:1, 2-16:1), ER membrane (No1) (r_2507No1)
   S-adenosyl-L-methionine [endoplasmic reticulum membrane] + phosphatidyl-N,N-dimethylethanolamine (1-18:1, 2-16:1) [endoplasmic reticulum membrane] + 3.9683e-05 prot_G0V8J2 [cytoplasm] -> H+ [endoplasmic reticulum membrane] + S-adenosyl-L-homocysteine [endoplasmic reticulum membrane] + phosphatidylcholine (1-18:1, 2-16:1) [endoplasmic reticulum membrane]
   Genes: OPI3

50. PC phospholipase B (1-18:1, 2-16:1), ER membrane (No1) (r_3025No1)
   H2O [endoplasmic reticulum membrane] + phosphatidylcholine (1-18:1, 2-16:1) [endoplasmic reticulum membrane] + 1.4065e-07 prot_G0V5V5 [cytoplasm] -> H+ [endoplasmic reticulum membrane] + palmitoleate [endoplasmic reticulum membrane] + 1-acylglycerophosphocholine (18:1) [endoplasmic reticulum membrane]
   Genes: NTE1

51. LPC phospholipase B (18:1), ER membrane (No1) (r_3033No1)
   H2O [endoplasmic reticulum membrane] + 1-acylglycerophosphocholine (18:1) [endoplasmic reticulum membrane] + 1.4065e-07 prot_G0V5V5 [cytoplasm] -> H+ [endoplasmic reticulum membrane] + oleate [endoplasmic reticulum membrane] + sn-glycero-3-phosphocholine [endoplasmic reticulum membrane]
   Genes: NTE1

52. PE methyltransferase (1-18:1, 2-16:1), ER membrane (No2) (r_2491No2)
   3.9683e-05 prot_G0V8J2 [cytoplasm] + pmet_r_2491 [endoplasmic reticulum membrane] -> H+ [endoplasmic reticulum membrane] + S-adenosyl-L-homocysteine [endoplasmic reticulum membrane] + phosphatidyl-N-methylethanolamine (1-18:1, 2-16:1) [endoplasmic reticulum membrane]
   Genes: OPI3

53. cholinephosphotransferase (1-18:1, 2-16:1), ER membrane (r_2531), EC 2.7.8.1, 2.7.8.2
   diglyceride (1-18:1, 2-16:1) + CDP-choline -> H+ + CMP + phosphatidylcholine (1-18:1, 2-16:1)  (endoplasmic reticulum membrane)
   Genes: EPT1 or CPT1

54. CDP-diacylglycerol synthase (1-18:1, 2-16:1), ER membrane (No1) (r_2435No1)
   H+ [endoplasmic reticulum membrane] + phosphatidate (1-18:1, 2-16:1) [endoplasmic reticulum membrane] + CTP [endoplasmic reticulum membrane] + 3.1141e-05 prot_G0V7Z0 [cytoplasm] -> diphosphate [endoplasmic reticulum membrane] + CDP-diacylglycerol (1-18:1, 2-16:1) [endoplasmic reticulum membrane]
   Genes: CDS1

55. PS synthase (1-18:1, 2-16:1), ER membrane (No1) (r_2449No1)
   CDP-diacylglycerol (1-18:1, 2-16:1) [endoplasmic reticulum membrane] + L-serine [endoplasmic reticulum membrane] + 0.00017921 prot_G0VH78 [cytoplasm] -> H+ [endoplasmic reticulum membrane] + CMP [endoplasmic reticulum membrane] + phosphatidyl-L-serine (1-18:1, 2-16:1) [endoplasmic reticulum membrane]
   Genes: CHO1

56. PI synthase (1-18:1, 2-16:1), ER membrane (No1) (r_2457No1)
   CDP-diacylglycerol (1-18:1, 2-16:1) [endoplasmic reticulum membrane] + myo-inositol [endoplasmic reticulum membrane] + 0.00061275 prot_G0V8B6 [cytoplasm] -> H+ [endoplasmic reticulum membrane] + CMP [endoplasmic reticulum membrane] + 1-phosphatidyl-1D-myo-inositol (1-18:1, 2-16:1) [endoplasmic reticulum membrane]
   Genes: PIS1

57. CDP-diacylglycerol synthase (1-18:1, 2-16:1), ER membrane (reversible) (No1) (r_2435_REVNo1)
   diphosphate [endoplasmic reticulum membrane] + CDP-diacylglycerol (1-18:1, 2-16:1) [endoplasmic reticulum membrane] + 3.1141e-05 prot_G0V7Z0 [cytoplasm] -> H+ [endoplasmic reticulum membrane] + phosphatidate (1-18:1, 2-16:1) [endoplasmic reticulum membrane] + CTP [endoplasmic reticulum membrane]
   Genes: CDS1

58. DAG kinase (1-16:0, 2-18:1), ER membrane (r_2516), EC 2.7.1.174
   diglyceride (1-16:0, 2-18:1) + CTP -> H+ + phosphatidate (1-16:0, 2-18:1) + CDP  (endoplasmic reticulum membrane)
   Genes: DGK1

59. PA phosphatase (1-16:0, 2-18:1), ER membrane (r_2345), EC 3.1.3.4
   H2O + phosphatidate (1-16:0, 2-18:1) -> phosphate + diglyceride (1-16:0, 2-18:1)  (endoplasmic reticulum membrane)
   Genes: PAH1

60. ethanolaminephosphotransferase (1-16:0, 2-18:1), ER membrane (r_2524), EC 2.7.8.1, 2.7.8.2
   diglyceride (1-16:0, 2-18:1) + CDP-ethanolamine -> H+ + CMP + phosphatidylethanolamine (1-16:0, 2-18:1)  (endoplasmic reticulum membrane)
   Genes: EPT1

61. PE methyltransferase (1-16:0, 2-18:1), ER membrane (arm) (arm_r_2492)
   S-adenosyl-L-methionine + phosphatidylethanolamine (1-16:0, 2-18:1) -> pmet_r_2492  (endoplasmic reticulum membrane)
   Genes: CHO2 or OPI3

62. PE methyltransferase (1-16:0, 2-18:1), ER membrane (No1) (r_2492No1)
   9.7012e-06 prot_G0VDJ3 [cytoplasm] + pmet_r_2492 [endoplasmic reticulum membrane] -> H+ [endoplasmic reticulum membrane] + S-adenosyl-L-homocysteine [endoplasmic reticulum membrane] + phosphatidyl-N-methylethanolamine (1-16:0, 2-18:1) [endoplasmic reticulum membrane]
   Genes: CHO2

63. phosphatidyl-N-methylethanolamine methyltransferase (1-16:0, 2-18:1), ER membrane (No1) (r_2500No1)
   S-adenosyl-L-methionine [endoplasmic reticulum membrane] + phosphatidyl-N-methylethanolamine (1-16:0, 2-18:1) [endoplasmic reticulum membrane] + 3.9683e-05 prot_G0V8J2 [cytoplasm] -> H+ [endoplasmic reticulum membrane] + S-adenosyl-L-homocysteine [endoplasmic reticulum membrane] + phosphatidyl-N,N-dimethylethanolamine (1-16:0, 2-18:1) [endoplasmic reticulum membrane]
   Genes: OPI3

64. phosphatidyl-N,N-dimethylethanolamine methyltransferase (1-16:0, 2-18:1), ER membrane (No1) (r_2508No1)
   S-adenosyl-L-methionine [endoplasmic reticulum membrane] + phosphatidyl-N,N-dimethylethanolamine (1-16:0, 2-18:1) [endoplasmic reticulum membrane] + 3.9683e-05 prot_G0V8J2 [cytoplasm] -> H+ [endoplasmic reticulum membrane] + S-adenosyl-L-homocysteine [endoplasmic reticulum membrane] + phosphatidylcholine (1-16:0, 2-18:1) [endoplasmic reticulum membrane]
   Genes: OPI3

65. PC phospholipase B (1-16:0, 2-18:1), ER membrane (No1) (r_3026No1)
   H2O [endoplasmic reticulum membrane] + phosphatidylcholine (1-16:0, 2-18:1) [endoplasmic reticulum membrane] + 1.4065e-07 prot_G0V5V5 [cytoplasm] -> H+ [endoplasmic reticulum membrane] + oleate [endoplasmic reticulum membrane] + 1-acylglycerophosphocholine (16:0) [endoplasmic reticulum membrane]
   Genes: NTE1

66. LPC phospholipase B (16:0), ER membrane (No1) (r_3030No1)
   H2O [endoplasmic reticulum membrane] + 1-acylglycerophosphocholine (16:0) [endoplasmic reticulum membrane] + 1.4065e-07 prot_G0V5V5 [cytoplasm] -> H+ [endoplasmic reticulum membrane] + palmitate [endoplasmic reticulum membrane] + sn-glycero-3-phosphocholine [endoplasmic reticulum membrane]
   Genes: NTE1

67. PE methyltransferase (1-16:0, 2-18:1), ER membrane (No2) (r_2492No2)
   3.9683e-05 prot_G0V8J2 [cytoplasm] + pmet_r_2492 [endoplasmic reticulum membrane] -> H+ [endoplasmic reticulum membrane] + S-adenosyl-L-homocysteine [endoplasmic reticulum membrane] + phosphatidyl-N-methylethanolamine (1-16:0, 2-18:1) [endoplasmic reticulum membrane]
   Genes: OPI3

68. cholinephosphotransferase (1-16:0, 2-18:1), ER membrane (r_2532), EC 2.7.8.1, 2.7.8.2
   diglyceride (1-16:0, 2-18:1) + CDP-choline -> H+ + CMP + phosphatidylcholine (1-16:0, 2-18:1)  (endoplasmic reticulum membrane)
   Genes: EPT1 or CPT1

69. CDP-diacylglycerol synthase (1-16:0, 2-18:1), ER membrane (No1) (r_2436No1)
   H+ [endoplasmic reticulum membrane] + phosphatidate (1-16:0, 2-18:1) [endoplasmic reticulum membrane] + CTP [endoplasmic reticulum membrane] + 3.1141e-05 prot_G0V7Z0 [cytoplasm] -> diphosphate [endoplasmic reticulum membrane] + CDP-diacylglycerol (1-16:0, 2-18:1) [endoplasmic reticulum membrane]
   Genes: CDS1

70. PS synthase (1-16:0, 2-18:1), ER membrane (No1) (r_2450No1)
   CDP-diacylglycerol (1-16:0, 2-18:1) [endoplasmic reticulum membrane] + L-serine [endoplasmic reticulum membrane] + 0.00017921 prot_G0VH78 [cytoplasm] -> H+ [endoplasmic reticulum membrane] + CMP [endoplasmic reticulum membrane] + phosphatidyl-L-serine (1-16:0, 2-18:1) [endoplasmic reticulum membrane]
   Genes: CHO1

71. PI synthase (1-16:0, 2-18:1), ER membrane (No1) (r_2458No1)
   CDP-diacylglycerol (1-16:0, 2-18:1) [endoplasmic reticulum membrane] + myo-inositol [endoplasmic reticulum membrane] + 0.00061275 prot_G0V8B6 [cytoplasm] -> H+ [endoplasmic reticulum membrane] + CMP [endoplasmic reticulum membrane] + 1-phosphatidyl-1D-myo-inositol (1-16:0, 2-18:1) [endoplasmic reticulum membrane]
   Genes: PIS1

72. CDP-diacylglycerol synthase (1-16:0, 2-18:1), ER membrane (reversible) (No1) (r_2436_REVNo1)
   diphosphate [endoplasmic reticulum membrane] + CDP-diacylglycerol (1-16:0, 2-18:1) [endoplasmic reticulum membrane] + 3.1141e-05 prot_G0V7Z0 [cytoplasm] -> H+ [endoplasmic reticulum membrane] + phosphatidate (1-16:0, 2-18:1) [endoplasmic reticulum membrane] + CTP [endoplasmic reticulum membrane]
   Genes: CDS1

73. DAG kinase (1-16:1, 2-18:1), ER membrane (r_2517), EC 2.7.1.174
   diglyceride (1-16:1, 2-18:1) + CTP -> H+ + phosphatidate (1-16:1, 2-18:1) + CDP  (endoplasmic reticulum membrane)
   Genes: DGK1

74. PA phosphatase (1-16:1, 2-18:1), ER membrane (r_2347), EC 3.1.3.4
   H2O + phosphatidate (1-16:1, 2-18:1) -> phosphate + diglyceride (1-16:1, 2-18:1)  (endoplasmic reticulum membrane)
   Genes: PAH1

75. ethanolaminephosphotransferase (1-16:1, 2-18:1), ER membrane (r_2525), EC 2.7.8.1, 2.7.8.2
   diglyceride (1-16:1, 2-18:1) + CDP-ethanolamine -> H+ + CMP + phosphatidylethanolamine (1-16:1, 2-18:1)  (endoplasmic reticulum membrane)
   Genes: EPT1

76. PE methyltransferase (1-16:1, 2-18:1), ER membrane (arm) (arm_r_2493)
   S-adenosyl-L-methionine + phosphatidylethanolamine (1-16:1, 2-18:1) -> pmet_r_2493  (endoplasmic reticulum membrane)
   Genes: CHO2 or OPI3

77. PE methyltransferase (1-16:1, 2-18:1), ER membrane (No1) (r_2493No1)
   9.7012e-06 prot_G0VDJ3 [cytoplasm] + pmet_r_2493 [endoplasmic reticulum membrane] -> H+ [endoplasmic reticulum membrane] + S-adenosyl-L-homocysteine [endoplasmic reticulum membrane] + phosphatidyl-N-methylethanolamine (1-16:1, 2-18:1) [endoplasmic reticulum membrane]
   Genes: CHO2

78. phosphatidyl-N-methylethanolamine methyltransferase (1-16:1, 2-18:1), ER membrane (No1) (r_2501No1)
   S-adenosyl-L-methionine [endoplasmic reticulum membrane] + phosphatidyl-N-methylethanolamine (1-16:1, 2-18:1) [endoplasmic reticulum membrane] + 3.9683e-05 prot_G0V8J2 [cytoplasm] -> H+ [endoplasmic reticulum membrane] + S-adenosyl-L-homocysteine [endoplasmic reticulum membrane] + phosphatidyl-N,N-dimethylethanolamine (1-16:1, 2-18:1) [endoplasmic reticulum membrane]
   Genes: OPI3

79. phosphatidyl-N,N-dimethylethanolamine methyltransferase (1-16:1, 2-18:1), ER membrane (No1) (r_2509No1)
   S-adenosyl-L-methionine [endoplasmic reticulum membrane] + phosphatidyl-N,N-dimethylethanolamine (1-16:1, 2-18:1) [endoplasmic reticulum membrane] + 3.9683e-05 prot_G0V8J2 [cytoplasm] -> H+ [endoplasmic reticulum membrane] + S-adenosyl-L-homocysteine [endoplasmic reticulum membrane] + phosphatidylcholine (1-16:1, 2-18:1) [endoplasmic reticulum membrane]
   Genes: OPI3

80. PC phospholipase B (1-16:1, 2-18:1), ER membrane (No1) (r_3027No1)
   H2O [endoplasmic reticulum membrane] + phosphatidylcholine (1-16:1, 2-18:1) [endoplasmic reticulum membrane] + 1.4065e-07 prot_G0V5V5 [cytoplasm] -> H+ [endoplasmic reticulum membrane] + oleate [endoplasmic reticulum membrane] + 1-acylglycerophosphocholine (16:1) [endoplasmic reticulum membrane]
   Genes: NTE1

81. PE methyltransferase (1-16:1, 2-18:1), ER membrane (No2) (r_2493No2)
   3.9683e-05 prot_G0V8J2 [cytoplasm] + pmet_r_2493 [endoplasmic reticulum membrane] -> H+ [endoplasmic reticulum membrane] + S-adenosyl-L-homocysteine [endoplasmic reticulum membrane] + phosphatidyl-N-methylethanolamine (1-16:1, 2-18:1) [endoplasmic reticulum membrane]
   Genes: OPI3

82. cholinephosphotransferase (1-16:1, 2-18:1), ER membrane (r_2533), EC 2.7.8.1, 2.7.8.2
   diglyceride (1-16:1, 2-18:1) + CDP-choline -> H+ + CMP + phosphatidylcholine (1-16:1, 2-18:1)  (endoplasmic reticulum membrane)
   Genes: EPT1 or CPT1

83. CDP-diacylglycerol synthase (1-16:1, 2-18:1), ER membrane (No1) (r_2437No1)
   H+ [endoplasmic reticulum membrane] + phosphatidate (1-16:1, 2-18:1) [endoplasmic reticulum membrane] + CTP [endoplasmic reticulum membrane] + 3.1141e-05 prot_G0V7Z0 [cytoplasm] -> diphosphate [endoplasmic reticulum membrane] + CDP-diacylglycerol (1-16:1, 2-18:1) [endoplasmic reticulum membrane]
   Genes: CDS1

84. PS synthase (1-16:1, 2-18:1), ER membrane (No1) (r_2451No1)
   CDP-diacylglycerol (1-16:1, 2-18:1) [endoplasmic reticulum membrane] + L-serine [endoplasmic reticulum membrane] + 0.00017921 prot_G0VH78 [cytoplasm] -> H+ [endoplasmic reticulum membrane] + CMP [endoplasmic reticulum membrane] + phosphatidyl-L-serine (1-16:1, 2-18:1) [endoplasmic reticulum membrane]
   Genes: CHO1

85. PI synthase (1-16:1, 2-18:1), ER membrane (No1) (r_2459No1)
   CDP-diacylglycerol (1-16:1, 2-18:1) [endoplasmic reticulum membrane] + myo-inositol [endoplasmic reticulum membrane] + 0.00061275 prot_G0V8B6 [cytoplasm] -> H+ [endoplasmic reticulum membrane] + CMP [endoplasmic reticulum membrane] + 1-phosphatidyl-1D-myo-inositol (1-16:1, 2-18:1) [endoplasmic reticulum membrane]
   Genes: PIS1

86. CDP-diacylglycerol synthase (1-16:1, 2-18:1), ER membrane (reversible) (No1) (r_2437_REVNo1)
   diphosphate [endoplasmic reticulum membrane] + CDP-diacylglycerol (1-16:1, 2-18:1) [endoplasmic reticulum membrane] + 3.1141e-05 prot_G0V7Z0 [cytoplasm] -> H+ [endoplasmic reticulum membrane] + phosphatidate (1-16:1, 2-18:1) [endoplasmic reticulum membrane] + CTP [endoplasmic reticulum membrane]
   Genes: CDS1

87. DAG kinase (1-18:0, 2-18:1), ER membrane (r_2518), EC 2.7.1.174
   diglyceride (1-18:0, 2-18:1) + CTP -> H+ + phosphatidate (1-18:0, 2-18:1) + CDP  (endoplasmic reticulum membrane)
   Genes: DGK1

88. PA phosphatase (1-18:0, 2-18:1), ER membrane (r_2349), EC 3.1.3.4
   H2O + phosphatidate (1-18:0, 2-18:1) -> phosphate + diglyceride (1-18:0, 2-18:1)  (endoplasmic reticulum membrane)
   Genes: PAH1

89. ethanolaminephosphotransferase (1-18:0, 2-18:1), ER membrane (r_2526), EC 2.7.8.1, 2.7.8.2
   diglyceride (1-18:0, 2-18:1) + CDP-ethanolamine -> H+ + CMP + phosphatidylethanolamine (1-18:0, 2-18:1)  (endoplasmic reticulum membrane)
   Genes: EPT1

90. PE methyltransferase (1-18:0, 2-18:1), ER membrane (arm) (arm_r_2494)
   S-adenosyl-L-methionine + phosphatidylethanolamine (1-18:0, 2-18:1) -> pmet_r_2494  (endoplasmic reticulum membrane)
   Genes: CHO2 or OPI3

91. PE methyltransferase (1-18:0, 2-18:1), ER membrane (No1) (r_2494No1)
   9.7012e-06 prot_G0VDJ3 [cytoplasm] + pmet_r_2494 [endoplasmic reticulum membrane] -> H+ [endoplasmic reticulum membrane] + S-adenosyl-L-homocysteine [endoplasmic reticulum membrane] + phosphatidyl-N-methylethanolamine (1-18:0, 2-18:1) [endoplasmic reticulum membrane]
   Genes: CHO2

92. phosphatidyl-N-methylethanolamine methyltransferase (1-18:0, 2-18:1), ER membrane (No1) (r_2502No1)
   S-adenosyl-L-methionine [endoplasmic reticulum membrane] + phosphatidyl-N-methylethanolamine (1-18:0, 2-18:1) [endoplasmic reticulum membrane] + 3.9683e-05 prot_G0V8J2 [cytoplasm] -> H+ [endoplasmic reticulum membrane] + S-adenosyl-L-homocysteine [endoplasmic reticulum membrane] + phosphatidyl-N,N-dimethylethanolamine (1-18:0, 2-18:1) [endoplasmic reticulum membrane]
   Genes: OPI3

93. phosphatidyl-N,N-dimethylethanolamine methyltransferase (1-18:0, 2-18:1), ER membrane (No1) (r_2510No1)
   S-adenosyl-L-methionine [endoplasmic reticulum membrane] + phosphatidyl-N,N-dimethylethanolamine (1-18:0, 2-18:1) [endoplasmic reticulum membrane] + 3.9683e-05 prot_G0V8J2 [cytoplasm] -> H+ [endoplasmic reticulum membrane] + S-adenosyl-L-homocysteine [endoplasmic reticulum membrane] + phosphatidylcholine (1-18:0, 2-18:1) [endoplasmic reticulum membrane]
   Genes: OPI3

94. PC phospholipase B (1-18:0, 2-18:1), ER membrane (No1) (r_3028No1)
   H2O [endoplasmic reticulum membrane] + phosphatidylcholine (1-18:0, 2-18:1) [endoplasmic reticulum membrane] + 1.4065e-07 prot_G0V5V5 [cytoplasm] -> H+ [endoplasmic reticulum membrane] + oleate [endoplasmic reticulum membrane] + 1-acylglycerophosphocholine (18:0) [endoplasmic reticulum membrane]
   Genes: NTE1

95. PE methyltransferase (1-18:0, 2-18:1), ER membrane (No2) (r_2494No2)
   3.9683e-05 prot_G0V8J2 [cytoplasm] + pmet_r_2494 [endoplasmic reticulum membrane] -> H+ [endoplasmic reticulum membrane] + S-adenosyl-L-homocysteine [endoplasmic reticulum membrane] + phosphatidyl-N-methylethanolamine (1-18:0, 2-18:1) [endoplasmic reticulum membrane]
   Genes: OPI3

96. cholinephosphotransferase (1-18:0, 2-18:1), ER membrane (r_2534), EC 2.7.8.1, 2.7.8.2
   diglyceride (1-18:0, 2-18:1) + CDP-choline -> H+ + CMP + phosphatidylcholine (1-18:0, 2-18:1)  (endoplasmic reticulum membrane)
   Genes: EPT1 or CPT1

97. CDP-diacylglycerol synthase (1-18:0, 2-18:1), ER membrane (No1) (r_2438No1)
   H+ [endoplasmic reticulum membrane] + phosphatidate (1-18:0, 2-18:1) [endoplasmic reticulum membrane] + CTP [endoplasmic reticulum membrane] + 3.1141e-05 prot_G0V7Z0 [cytoplasm] -> diphosphate [endoplasmic reticulum membrane] + CDP-diacylglycerol (1-18:0, 2-18:1) [endoplasmic reticulum membrane]
   Genes: CDS1

98. PS synthase (1-18:0, 2-18:1), ER membrane (No1) (r_2452No1)
   CDP-diacylglycerol (1-18:0, 2-18:1) [endoplasmic reticulum membrane] + L-serine [endoplasmic reticulum membrane] + 0.00017921 prot_G0VH78 [cytoplasm] -> H+ [endoplasmic reticulum membrane] + CMP [endoplasmic reticulum membrane] + phosphatidyl-L-serine (1-18:0, 2-18:1) [endoplasmic reticulum membrane]
   Genes: CHO1

99. PI synthase (1-18:0, 2-18:1), ER membrane (No1) (r_2460No1)
   CDP-diacylglycerol (1-18:0, 2-18:1) [endoplasmic reticulum membrane] + myo-inositol [endoplasmic reticulum membrane] + 0.00061275 prot_G0V8B6 [cytoplasm] -> H+ [endoplasmic reticulum membrane] + CMP [endoplasmic reticulum membrane] + 1-phosphatidyl-1D-myo-inositol (1-18:0, 2-18:1) [endoplasmic reticulum membrane]
   Genes: PIS1

100. CDP-diacylglycerol synthase (1-18:0, 2-18:1), ER membrane (reversible) (No1) (r_2438_REVNo1)
   diphosphate [endoplasmic reticulum membrane] + CDP-diacylglycerol (1-18:0, 2-18:1) [endoplasmic reticulum membrane] + 3.1141e-05 prot_G0V7Z0 [cytoplasm] -> H+ [endoplasmic reticulum membrane] + phosphatidate (1-18:0, 2-18:1) [endoplasmic reticulum membrane] + CTP [endoplasmic reticulum membrane]
   Genes: CDS1

101. DAG kinase (1-18:1, 2-18:1), ER membrane (r_2519), EC 2.7.1.174
   diglyceride (1-18:1, 2-18:1) + CTP -> H+ + phosphatidate (1-18:1, 2-18:1) + CDP  (endoplasmic reticulum membrane)
   Genes: DGK1

102. PA phosphatase (1-18:1, 2-18:1), ER membrane (r_2351), EC 3.1.3.4
   H2O + phosphatidate (1-18:1, 2-18:1) -> phosphate + diglyceride (1-18:1, 2-18:1)  (endoplasmic reticulum membrane)
   Genes: PAH1

103. ethanolaminephosphotransferase (1-18:1, 2-18:1), ER membrane (r_2527), EC 2.7.8.1, 2.7.8.2
   diglyceride (1-18:1, 2-18:1) + CDP-ethanolamine -> H+ + CMP + phosphatidylethanolamine (1-18:1, 2-18:1)  (endoplasmic reticulum membrane)
   Genes: EPT1

104. PE methyltransferase (1-18:1, 2-18:1), ER membrane (arm) (arm_r_2495)
   S-adenosyl-L-methionine + phosphatidylethanolamine (1-18:1, 2-18:1) -> pmet_r_2495  (endoplasmic reticulum membrane)
   Genes: CHO2 or OPI3

105. PE methyltransferase (1-18:1, 2-18:1), ER membrane (No1) (r_2495No1)
   9.7012e-06 prot_G0VDJ3 [cytoplasm] + pmet_r_2495 [endoplasmic reticulum membrane] -> H+ [endoplasmic reticulum membrane] + S-adenosyl-L-homocysteine [endoplasmic reticulum membrane] + phosphatidyl-N-methylethanolamine (1-18:1, 2-18:1) [endoplasmic reticulum membrane]
   Genes: CHO2

106. phosphatidyl-N-methylethanolamine methyltransferase (1-18:1, 2-18:1), ER membrane (No1) (r_2503No1)
   S-adenosyl-L-methionine [endoplasmic reticulum membrane] + phosphatidyl-N-methylethanolamine (1-18:1, 2-18:1) [endoplasmic reticulum membrane] + 3.9683e-05 prot_G0V8J2 [cytoplasm] -> H+ [endoplasmic reticulum membrane] + S-adenosyl-L-homocysteine [endoplasmic reticulum membrane] + phosphatidyl-N,N-dimethylethanolamine (1-18:1, 2-18:1) [endoplasmic reticulum membrane]
   Genes: OPI3

107. phosphatidyl-N,N-dimethylethanolamine methyltransferase (1-18:1, 2-18:1), ER membrane (No1) (r_2511No1)
   S-adenosyl-L-methionine [endoplasmic reticulum membrane] + phosphatidyl-N,N-dimethylethanolamine (1-18:1, 2-18:1) [endoplasmic reticulum membrane] + 3.9683e-05 prot_G0V8J2 [cytoplasm] -> H+ [endoplasmic reticulum membrane] + S-adenosyl-L-homocysteine [endoplasmic reticulum membrane] + phosphatidylcholine (1-18:1, 2-18:1) [endoplasmic reticulum membrane]
   Genes: OPI3

108. PC phospholipase B (1-18:1, 2-18:1), ER membrane (No1) (r_3029No1)
   H2O [endoplasmic reticulum membrane] + phosphatidylcholine (1-18:1, 2-18:1) [endoplasmic reticulum membrane] + 1.4065e-07 prot_G0V5V5 [cytoplasm] -> H+ [endoplasmic reticulum membrane] + oleate [endoplasmic reticulum membrane] + 1-acylglycerophosphocholine (18:1) [endoplasmic reticulum membrane]
   Genes: NTE1

109. PE methyltransferase (1-18:1, 2-18:1), ER membrane (No2) (r_2495No2)
   3.9683e-05 prot_G0V8J2 [cytoplasm] + pmet_r_2495 [endoplasmic reticulum membrane] -> H+ [endoplasmic reticulum membrane] + S-adenosyl-L-homocysteine [endoplasmic reticulum membrane] + phosphatidyl-N-methylethanolamine (1-18:1, 2-18:1) [endoplasmic reticulum membrane]
   Genes: OPI3